Cytoskeleton organisation > microtubular network > microtubule dynamics > cortical microtubule organisation
Cucumis sativus L., MapMan bin assignment (PLAZA 5.0)

Identifier: 20.1.5.4
Parent bin: Cytoskeleton organisation > microtubular network > microtubule dynamics
Child terms with annotated genes: Cytoskeleton organisation > microtubular network > microtubule dynamics > cortical microtubule organisation > Exocyst complex recruiting factor (VETH) (1); Cytoskeleton organisation > microtubular network > microtubule dynamics > cortical microtubule organisation > regulatory protein (CORD) (5); Cytoskeleton organisation > microtubular network > microtubule dynamics > cortical microtubule organisation > regulatory protein (IPGA) (1)

Cytoskeleton organisation > microtubular network > microtubule dynamics > cortical microtubule organisation > Exocyst complex recruiting factor (VETH) (1):
- CsaV3_6G034470

Cytoskeleton organisation > microtubular network > microtubule dynamics > cortical microtubule organisation > regulatory protein (CORD) (5):
CsaV3_1G030890, CsaV3_2G024570, CsaV3_6G006820, CsaV3_6G035940, CsaV3_7G031550

Cytoskeleton organisation > microtubular network > microtubule dynamics > cortical microtubule organisation > regulatory protein (IPGA) (1):
- CsaV3_6G050790
